ASPSCR1: predicted functional interactions
Reactome functional interaction network. Organism: Homo sapiens.

ASPSCR1 has a predicted functional interaction (classifier score) with NSFL1C (0.93), VCP (0.94).